MapMan bin: Protein biosynthesis > mRNA quality control > NMD Nonsense-Mediated Decay > effector protein (UPF1)
Species: Tripterygium wilfordii
Database: MapMan bin assignment (PLAZA 5.0)
Identifier: 17.3.2.3
Parent bin: Protein biosynthesis > mRNA quality control > NMD Nonsense-Mediated Decay

Genes assigned to this bin (3):
- TWI15G0852
- TWI60G1508
- TWI81G0847
